L-histidine biosynthesis in Brevibacterium antiquum

Class: Amino-acid biosynthesis. Proteins placed by automatic annotation (unreviewed entries).

Sub-pathway: L-histidine from 5-phospho-alpha-D-ribose 1-diphosphate
Step 1 of 9: ATP phosphoribosyltransferase (EC 2.4.2.17). Genes: hisG (BANT10_00221, A0A2H1HQG2)
  1-(5-phospho-beta-D-ribosyl)-ATP + diphosphate = 5-phospho-alpha-D-ribose 1-diphosphate + ATP [RHEA:18473]
Step 2 of 9: phosphoribosyl-ATP diphosphatase (EC 3.6.1.31). Genes: hisE (BANT10_00220, A0A2H1HQD9)
  1-(5-phospho-beta-D-ribosyl)-ATP + H2O = 1-(5-phospho-beta-D-ribosyl)-5'-AMP + diphosphate + H(+) [RHEA:22828]
Step 3 of 9: phosphoribosyl-AMP cyclohydrolase (EC 3.5.4.19); phosphoribosyl-ATP diphosphatase (EC 3.6.1.31). Genes: hisI (BANT10_00226, A0A2H1HQC4)
  1-(5-phospho-beta-D-ribosyl)-5'-AMP + H2O = 1-(5-phospho-beta-D-ribosyl)-5-[(5-phospho-beta-D-ribosylamino)methylideneamino]imidazole-4-carboxamide [RHEA:20049]
  1-(5-phospho-beta-D-ribosyl)-ATP + H2O = 1-(5-phospho-beta-D-ribosyl)-5'-AMP + diphosphate + H(+) [RHEA:22828]
Step 4 of 9: 1-(5-phosphoribosyl)-5-[(5-phosphoribosylamino)methylideneamino]imidazole-4-carboxamide isomerase (EC 5.3.1.16). Genes: hisA (BANT10_03357, A0A2H1KQX2)
  1-(5-phospho-beta-D-ribosyl)-5-[(5-phospho-beta-D-ribosylamino)methylideneamino]imidazole-4-carboxamide = 5-[(5-phospho-1-deoxy-D-ribulos-1-ylimino)methylamino]-1-(5-phospho-beta-D-ribosyl)imidazole-4-carboxamide [RHEA:15469]
Step 5 of 9: imidazole glycerol-phosphate synthase (EC 4.3.2.10). Genes: hisF (BANT10_00225, A0A2H1HQC0)
  5-[(5-phospho-1-deoxy-D-ribulos-1-ylimino)methylamino]-1-(5-phospho-beta-D-ribosyl)imidazole-4-carboxamide + L-glutamine = D-erythro-1-(imidazol-4-yl)glycerol 3-phosphate + 5-amino-1-(5-phospho-beta-D-ribosyl)imidazole-4-carboxamide + L-glutamate + H(+) [RHEA:24793]
Step 5 of 9: imidazole glycerol-phosphate synthase (EC 4.3.2.10); glutaminase (EC 3.5.1.2). Genes: hisH (BANT10_03358, A0A2H1KRC5)
  5-[(5-phospho-1-deoxy-D-ribulos-1-ylimino)methylamino]-1-(5-phospho-beta-D-ribosyl)imidazole-4-carboxamide + L-glutamine = D-erythro-1-(imidazol-4-yl)glycerol 3-phosphate + 5-amino-1-(5-phospho-beta-D-ribosyl)imidazole-4-carboxamide + L-glutamate + H(+) [RHEA:24793]
  L-glutamine + H2O = L-glutamate + NH4(+) [RHEA:15889]
Step 6 of 9: imidazoleglycerol-phosphate dehydratase (EC 4.2.1.19). Genes: hisB (BANT10_03360, A0A2H1KRA3)
  D-erythro-1-(imidazol-4-yl)glycerol 3-phosphate = 3-(imidazol-4-yl)-2-oxopropyl phosphate + H2O [RHEA:11040]
Step 7 of 9: histidinol-phosphate transaminase (EC 2.6.1.9). Genes: hisC (BANT10_00983, A0A2H1IJW6), hisC (BANT10_03361, A0A2H1KQW5)
  L-histidinol phosphate + 2-oxoglutarate = 3-(imidazol-4-yl)-2-oxopropyl phosphate + L-glutamate [RHEA:23744]
Step 8 of 9: histidinol-phosphatase (EC 3.1.3.15). Genes: BANT10_02859 (A0A2H1KAF0)
  L-histidinol phosphate + H2O = L-histidinol + phosphate [RHEA:14465]
Step 9 of 9: histidinol dehydrogenase (EC 1.1.1.23). Genes: hisD (BANT10_00076, A0A2H1HMI7)
  L-histidinol + 2 NAD(+) + H2O = L-histidine + 2 NADH + 3 H(+) [RHEA:20641]
